A KEGG organism pathway
Organism: Brevundimonas intermedia (Prokaryotes > Bacteria > Alphaproteobacteria > Brevundimonas)
Genes are placed on KEGG's reference pathway by orthology. The organism may not use every step.
Only part of this genome's gene assignments is listed here.

Reactions:
- 3-Hydroxyanthranilate => Cinnavalininate. 2 3-Hydroxyanthranilate + 4 Oxygen <=> Cinnavalininate + 2 Superoxide + 2 Hydrogen peroxide + 2 H+ (R02670, EC 1.11.1.21). Catalysed by catalase-peroxidase: katG (ACETKC_15870).
- 2-Oxoadipate => Glutaryl-CoA. 2-Oxoadipate + CoA + NAD+ <=> Glutaryl-CoA + CO2 + NADH + H+ (R01933, EC 1.2.1.-). Catalysed by dihydrolipoyl dehydrogenase: lpdA (ACETKC_09435), lpdA (ACETKC_17005), lpdA (ACETKC_17375); 2-oxoglutarate dehydrogenase E2 component (dihydrolipoamide succinyltransferase): odhB (ACETKC_01670).
- Crotonoyl-CoA => (S)-3-Hydroxybutanoyl-CoA. (S)-3-Hydroxybutanoyl-CoA <=> Crotonoyl-CoA + H2O (R03026, EC 4.2.1.17). Catalysed by 3-hydroxyacyl-CoA dehydrogenase / enoyl-CoA hydratase / 3-hydroxybutyryl-CoA epimerase: ACETKC_15730.
- (S)-3-Hydroxybutanoyl-CoA => Acetoacetyl-CoA. (S)-3-Hydroxybutanoyl-CoA + NAD+ <=> Acetoacetyl-CoA + NADH + H+ (R01975, EC 1.1.1.35). Catalysed by 3-hydroxyacyl-CoA dehydrogenase / enoyl-CoA hydratase / 3-hydroxybutyryl-CoA epimerase: ACETKC_15730.

The pathway described above: Tryptophan metabolism - Brevundimonas intermedia
KEGG pathway bir00380
Class: Metabolism > Amino acid metabolism
